CDP-diacylglycerol biosynthesis in Ananas comosus

Class: Phospholipid metabolism. Proteins placed by automatic annotation (unreviewed entries).

Sub-pathway: CDP-diacylglycerol from sn-glycerol 3-phosphate
Step 1 of 3: glycerol-3-phosphate 1-O-acyltransferase (EC 2.3.1.15). Genes: LOC109713905 (A0A6P5FDR9)
  sn-glycerol 3-phosphate + an acyl-CoA = a 1-acyl-sn-glycero-3-phosphate + CoA [RHEA:15325]
Step 2 of 3: 1-acylglycerol-3-phosphate O-acyltransferase (EC 2.3.1.51). Genes: LOC109712915 (A0A6P5FGD4), LOC109721506 (A0A6P5GHD2)
  a 1-acyl-sn-glycero-3-phosphate + an acyl-CoA = a 1,2-diacyl-sn-glycero-3-phosphate + CoA [RHEA:19709]
Step 3 of 3: phosphatidate cytidylyltransferase (EC 2.7.7.41). Genes: LOC109717470 (A0A6P5FRC0), LOC109727508 (A0A6P5GZJ2)
  a 1,2-diacyl-sn-glycero-3-phosphate + CTP + H(+) = a CDP-1,2-diacyl-sn-glycerol + diphosphate [RHEA:16229]

Not placed at a step:
Other members. Genes: LOC109718868 (A0A6P5FY03)
